DNA replication - Legionella oakridgensis
KEGG pathway lok03030
Organism: Legionella oakridgensis (Prokaryotes > Bacteria > other Gammaproteobacteria > Legionella)
Derived from the reference map by orthology, which does not show that the pathway is active here.
Class: Genetic Information Processing > Replication and repair

A complex network of interacting proteins and enzymes is required for DNA replication. Generally, DNA replication follows a multistep enzymatic pathway. At the DNA replication fork, a DNA helicase (DnaB or MCM complex) precedes the DNA synthetic machinery and unwinds the duplex parental DNA in cooperation with the SSB or RPA. On the leading strand, replication occurs continuously in a 5 to 3 direction, whereas on the lagging strand, DNA replication occurs discontinuously by synthesis and joining of short Okazaki fragments. In prokaryotes, the leading strand replication apparatus consists of a DNA polymerase (pol III core), a sliding clamp (beta), and a clamp loader (gamma delta complex). The DNA primase (DnaG) is needed to form RNA primers. Normally, during replication of the lagging-strand DNA template, an RNA primer is removed either by an RNase H or by the 5 to 3 exonuclease activity of DNA pol I, and the DNA ligase joins the Okazaki fragments. In eukaryotes, three DNA polymerases (alpha, delta, and epsilon) have been identified. DNA primase forms a permanent complex with DNA polymerase alpha. PCNA and RFC function as a clamp and a clamp loader. FEN 1 and RNase H1 remove the RNA from the Okazaki fragments and DNA ligase I joins the DNA.

Genes
- Loa_01115: DNA polymerase III, epsilon subunit, proteobacterial [K02342; EC 2.7.7.7]
- polC (Loa_01241): DNA-directed DNA polymerase III [K02337; EC 2.7.7.7]
- Loa_00473: DNA polymerase III, subunit gamma and tau [K02343; EC 2.7.7.7]
- Loa_01132: hypothetical protein [K02341; EC 2.7.7.7]
- Loa_01639: DNA polymerase III, delta subunit [K02340; EC 2.7.7.7]
- Loa_00847: DNA polymerase III, chi, subunit [K02339; EC 2.7.7.7]
- Loa_00002: DNA polymerase III, beta, subunit [K02338; EC 2.7.7.7]
- Loa_01932: replicative DNA helicase [K02314; EC 5.6.2.3]
- Loa_00765: DNA primase, catalytic core [K02316; EC 2.7.7.101]
- ssb (Loa_00418): single stranded DNA-binding protein [K03111]
- Loa_01114: ribonuclease HI [K03469; EC 3.1.26.4]
- hll (Loa_01105): ribonuclease HII [K03470; EC 3.1.26.4]
- Loa_00125: DNA polymerase I [K02335; EC 2.7.7.7]
- Loa_01236: DNA ligase, NAD-dependent [K01972; EC 6.5.1.2]
